Isopentenyl diphosphate biosynthesis via DXP pathway in Agrobacterium albertimagni AOL15

Class: Isoprenoid biosynthesis. Proteins placed by automatic annotation (unreviewed entries).

Sub-pathway: isopentenyl diphosphate from 1-deoxy-D-xylulose 5-phosphate
Step 1 of 6: 1-deoxy-D-xylulose-5-phosphate reductoisomerase (EC 1.1.1.267). Genes: dxr (QWE_02565, K2QJR6)
  2-C-methyl-D-erythritol 4-phosphate + NADP(+) = 1-deoxy-D-xylulose 5-phosphate + NADPH + H(+) [RHEA:13717]
Step 3 of 6: 4-(cytidine 5'-diphospho)-2-C-methyl-D-erythritol kinase (EC 2.7.1.148). Genes: ispE (QWE_13243, K2QDY1)
  4-CDP-2-C-methyl-D-erythritol + ATP = 4-CDP-2-C-methyl-D-erythritol 2-phosphate + ADP + H(+) [RHEA:18437]
Step 4 of 6: 2-C-methyl-D-erythritol 2,4-cyclodiphosphate synthase (EC 4.6.1.12); 2-C-methyl-D-erythritol 4-phosphate cytidylyltransferase (EC 2.7.7.60). Genes: ispDF (QWE_22046, K2QPZ3)
  4-CDP-2-C-methyl-D-erythritol 2-phosphate = 2-C-methyl-D-erythritol 2,4-cyclic diphosphate + CMP [RHEA:23864]
  2-C-methyl-D-erythritol 4-phosphate + CTP + H(+) = 4-CDP-2-C-methyl-D-erythritol + diphosphate [RHEA:13429]
Step 5 of 6: (E)-4-hydroxy-3-methylbut-2-enyl-diphosphate synthase (flavodoxin) (EC 1.17.7.3). Genes: ispG (QWE_02015, K2QJI8)
  (2E)-4-hydroxy-3-methylbut-2-enyl diphosphate + oxidized [flavodoxin] + H2O + 2 H(+) = 2-C-methyl-D-erythritol 2,4-cyclic diphosphate + reduced [flavodoxin] [RHEA:43604]
Step 6 of 6: 4-hydroxy-3-methylbut-2-enyl diphosphate reductase (EC 1.17.7.4). Genes: ispH (QWE_13893, K2Q6S8)
  dimethylallyl diphosphate + 2 oxidized [2Fe-2S]-[ferredoxin] + H2O = (2E)-4-hydroxy-3-methylbut-2-enyl diphosphate + 2 reduced [2Fe-2S]-[ferredoxin] + 2 H(+) [RHEA:24825]
  isopentenyl diphosphate + 2 oxidized [2Fe-2S]-[ferredoxin] + H2O = (2E)-4-hydroxy-3-methylbut-2-enyl diphosphate + 2 reduced [2Fe-2S]-[ferredoxin] + 2 H(+) [RHEA:24488]
